Butanoate metabolism - Enterobacter ludwigii EcWSU1
KEGG pathway eec00650
Organism: Enterobacter ludwigii EcWSU1 (Prokaryotes > Bacteria > Enterobacteria > Enterobacter)
Projected from a reference pathway through KEGG orthologs, so not all of it need apply to this organism.
Class: Metabolism > Carbohydrate metabolism

GABA (gamma-Aminobutyrate) shunt (module M00027, partly present):
Step 1: L-Glutamate => 4-Aminobutanoate. Reaction R00261. No gene is listed for this step.
Step 2: 4-Aminobutanoate <=> Succinate semialdehyde. 4-Aminobutanoate + 2-Oxoglutarate <=> Succinate semialdehyde + L-Glutamate (R01648, EC 2.6.1.19). Catalysed by 4-aminobutyrate aminotransferase: puuE (EcWSU1_04240).
Step 3: Succinate semialdehyde => Succinate. Succinate semialdehyde + NAD+ + H2O <=> Succinate + NADH + H+ (R00713, EC 1.2.1.16, 1.2.1.24). Catalysed by succinate-semialdehyde dehydrogenase / glutarate-semialdehyde dehydrogenase: ssdA (EcWSU1_00536), gabD (EcWSU1_04045); succinate-semialdehyde dehydrogenase: yneI (EcWSU1_02182). Alternatively: Succinate semialdehyde + NADP+ + H2O <=> Succinate + NADPH + H+ (R00714, EC 1.2.1.16, 1.2.1.79). Catalysed by succinate-semialdehyde dehydrogenase / glutarate-semialdehyde dehydrogenase: ssdA, gabD; succinate-semialdehyde dehydrogenase: yneI.

Further reactions:
- Acetyl-CoA <=> Acetoacetyl-CoA. 2 Acetyl-CoA <=> CoA + Acetoacetyl-CoA (R00238, EC 2.3.1.9). Catalysed by acetyl-CoA C-acetyltransferase: atoB (EcWSU1_01825), yqeF (EcWSU1_03658).
- Acetoacetate <=> (R)-3-Hydroxybutanoate. (R)-3-Hydroxybutanoate + NAD+ <=> Acetoacetate + NADH + H+ (R01361, EC 1.1.1.30). Catalysed by 3-hydroxybutyrate dehydrogenase: hbdH1 (EcWSU1_01823).
- Acetoacetate <=> Acetoacetyl-CoA. Succinyl-CoA + Acetoacetate <=> Succinate + Acetoacetyl-CoA (R00410, EC 2.8.3.5). Catalysed by 3-oxoacid CoA-transferase subunit A: lpsI (EcWSU1_01827); 3-oxoacid CoA-transferase subunit B: lpsJ (EcWSU1_01826).
- Succinate <=> Fumarate. Quinone + Succinate <=> Hydroquinone + Fumarate (R02164, EC 1.3.5.1). Catalysed by succinate dehydrogenase flavoprotein subunit: sdhA (EcWSU1_01271); succinate dehydrogenase iron-sulfur subunit: sdhB (EcWSU1_01272); succinate dehydrogenase cytochrome b subunit: sdhC (EcWSU1_01269); succinate dehydrogenase membrane anchor subunit: sdhD (EcWSU1_01270); succinate dehydrogenase flavoprotein subunit: frdA (EcWSU1_00359); succinate dehydrogenase iron-sulfur subunit: frdB (EcWSU1_00358); succinate dehydrogenase subunit C: frdC (EcWSU1_00357); succinate dehydrogenase subunit D: frdD (EcWSU1_00356).
- Pyruvate => Acetyl-CoA. Acetyl-CoA + Formate <=> CoA + Pyruvate (R00212, EC 2.3.1.54). Catalysed by formate C-acetyltransferase: pflB (EcWSU1_01489), tdcE (EcWSU1_03926).
- Pyruvate => (S)-2-Acetolactate. (S)-2-Acetolactate + CO2 <=> 2 Pyruvate (R00226, EC 2.2.1.6). Catalysed by acetolactate synthase I/II/III large subunit: budB (EcWSU1_01149), ilvI (EcWSU1_00691), ilvB (EcWSU1_03722), ilvG (EcWSU1_04400), ilvB (EcWSU1_00032); acetolactate synthase I/III small subunit: ilvH (EcWSU1_00692), ilvN (EcWSU1_00033); acetolactate synthase II small subunit: ilvM (EcWSU1_04399).
- (S)-2-Acetolactate => (R)-Acetoin. (S)-2-Acetolactate <=> (R)-Acetoin + CO2 (R02948, EC 4.1.1.5). Catalysed by acetolactate decarboxylase: budA (EcWSU1_01148).
- (R)-Acetoin <=> (R,R)-Butane-2,3-diol. (R,R)-Butane-2,3-diol + NAD+ <=> (R)-Acetoin + NADH + H+ (R02946, EC 1.1.1.4). Catalysed by meso-butanediol dehydrogenase / (S,S)-butanediol dehydrogenase / diacetyl reductase: budC (EcWSU1_01150).
- Diacetyl => (R)-Acetoin. (R)-Acetoin + NAD+ <=> Diacetyl + NADH + H+ (R02855, EC 1.1.1.303). Catalysed by meso-butanediol dehydrogenase / (S,S)-butanediol dehydrogenase / diacetyl reductase: budC.
- Diacetyl => (S)-Acetoin. Diacetyl + NADH + H+ <=> (S)-Acetoin + NAD+ (R09078, EC 1.1.1.304). Catalysed by meso-butanediol dehydrogenase / (S,S)-butanediol dehydrogenase / diacetyl reductase: budC.
- (S)-Acetoin <=> (S,S)-Butane-2,3-diol. (S,S)-Butane-2,3-diol + NAD+ <=> (S)-Acetoin + NADH + H+ (R03707, EC 1.1.1.76). Catalysed by meso-butanediol dehydrogenase / (S,S)-butanediol dehydrogenase / diacetyl reductase: budC.
- Pyruvate => Acetyl-CoA. 2 Reduced ferredoxin + Acetyl-CoA + CO2 + 2 H+ <=> 2 Oxidized ferredoxin + Pyruvate + CoA (R01196, EC 1.2.7.1). Catalysed by pyruvate-ferredoxin/flavodoxin oxidoreductase: ydbK (EcWSU1_02410).
- Butanal => Butanoyl-CoA. Butanal + CoA + NAD+ <=> Butanoyl-CoA + NADH + H+ (R01172, EC 1.2.1.10). Catalysed by acetaldehyde dehydrogenase / alcohol dehydrogenase: adhE (EcWSU1_02588).
- Crotonoyl-CoA <=> (S)-3-Hydroxybutanoyl-CoA. (S)-3-Hydroxybutanoyl-CoA <=> Crotonoyl-CoA + H2O (R03026, EC 4.2.1.17). Catalysed by enoyl-CoA hydratase: paaF (EcWSU1_02058); 3-hydroxyacyl-CoA dehydrogenase / enoyl-CoA hydratase / 3-hydroxybutyryl-CoA epimerase: fadJ (EcWSU1_03213); 3-hydroxyacyl-CoA dehydrogenase / enoyl-CoA hydratase / 3-hydroxybutyryl-CoA epimerase / enoyl-CoA isomerase: fadB (EcWSU1_04336).
- (S)-3-Hydroxybutanoyl-CoA <=> Acetoacetyl-CoA. (S)-3-Hydroxybutanoyl-CoA + NAD+ <=> Acetoacetyl-CoA + NADH + H+ (R01975, EC 1.1.1.35). Catalysed by 3-hydroxyacyl-CoA dehydrogenase / enoyl-CoA hydratase / 3-hydroxybutyryl-CoA epimerase: fadJ; 3-hydroxyacyl-CoA dehydrogenase / enoyl-CoA hydratase / 3-hydroxybutyryl-CoA epimerase / enoyl-CoA isomerase: fadB.
- (S)-3-Hydroxybutanoyl-CoA <=> Acetoacetyl-CoA. (S)-3-Hydroxybutanoyl-CoA + NADP+ <=> Acetoacetyl-CoA + NADPH + H+ (R01976, EC 1.1.1.157). Catalysed by 3-hydroxybutyryl-CoA dehydrogenase: paaH (EcWSU1_02060).
- (S)-3-Hydroxybutanoyl-CoA <=> (R)-3-Hydroxybutanoyl-CoA (R03276, EC 5.1.2.3). Catalysed by 3-hydroxyacyl-CoA dehydrogenase / enoyl-CoA hydratase / 3-hydroxybutyryl-CoA epimerase: fadJ; 3-hydroxyacyl-CoA dehydrogenase / enoyl-CoA hydratase / 3-hydroxybutyryl-CoA epimerase / enoyl-CoA isomerase: fadB.
- 4-Hydroxybutanoic acid <=> Succinate semialdehyde. 4-Hydroxybutanoic acid + NAD+ <=> Succinate semialdehyde + NADH + H+ (R01644, EC 1.1.1.61). Catalysed by 4-hydroxybutyrate dehydrogenase / sulfolactaldehyde 3-reductase: yihU (EcWSU1_04480).
- meso-2,3-Butanediol <=> (R)-Acetoin. meso-2,3-Butanediol + NAD+ <=> (R)-Acetoin + NADH + H+ (R10505, EC 1.1.1.-). Catalysed by meso-butanediol dehydrogenase / (S,S)-butanediol dehydrogenase / diacetyl reductase: budC.
